A KEGG organism pathway
Organism: Aeromonas bestiarum (Prokaryotes > Bacteria > other Gammaproteobacteria > Aeromonas)
Genes are placed on KEGG's reference pathway by orthology. The organism may not use every step.

[Reaction sequence 1]
Step 1: L-Aspartate => Iminoaspartate. L-Aspartate + Oxygen <=> Iminoaspartate + Hydrogen peroxide (R00481, EC 1.4.3.16). Catalysed by L-aspartate oxidase: nadB (IU367_17725).
Step 2: Iminoaspartate => Quinolinate. Quinolinate + 2 H2O + Orthophosphate <=> Iminoaspartate + Glycerone phosphate (R04292, EC 2.5.1.72). Catalysed by quinolinate synthase: nadA (IU367_03385).
Step 3: Quinolinate => Nicotinate D-ribonucleotide. Nicotinate D-ribonucleotide + Diphosphate + CO2 <=> Quinolinate + 5-Phospho-alpha-D-ribose 1-diphosphate (R03348, EC 2.4.2.19). Catalysed by nicotinate-nucleotide pyrophosphorylase (carboxylating): nadC (IU367_19530).
Step 4: Nicotinate D-ribonucleotide <=> Deamino-NAD+. ATP + Nicotinate D-ribonucleotide <=> Diphosphate + Deamino-NAD+ (R03005, EC 2.7.7.18). Catalysed by nicotinate-nucleotide adenylyltransferase: nadD (IU367_05225).
Step 5: Deamino-NAD+ => NAD+. ATP + Deamino-NAD+ + L-Glutamine + H2O <=> AMP + Diphosphate + NAD+ + L-Glutamate (R00257, EC 6.3.5.1). Catalysed by NAD+ synthase (glutamine-hydrolysing): IU367_18245.

[Further reactions]
* Succinate semialdehyde => Succinate. Succinate semialdehyde + NAD+ + H2O <=> Succinate + NADH + H+ (R00713, EC 1.2.1.16). Catalysed by succinate-semialdehyde dehydrogenase / glutarate-semialdehyde dehydrogenase: IU367_06500.
* Succinate semialdehyde => Succinate. Succinate semialdehyde + NADP+ + H2O <=> Succinate + NADPH + H+ (R00714, EC 1.2.1.16, 1.2.1.79). Catalysed by succinate-semialdehyde dehydrogenase / glutarate-semialdehyde dehydrogenase: IU367_06500.
* Nicotinate D-ribonucleotide <=> Nicotinate. Nicotinate D-ribonucleotide + Diphosphate + ADP + Orthophosphate <=> Nicotinate + 5-Phospho-alpha-D-ribose 1-diphosphate + ATP + H2O + H+ (R01724, EC 6.3.4.21). Catalysed by nicotinate phosphoribosyltransferase: pncB (IU367_21100).
* Nicotinate D-ribonucleotide => Nicotinate D-ribonucleoside. Nicotinate D-ribonucleotide + H2O <=> Nicotinate D-ribonucleoside + Orthophosphate (R03346, EC 3.1.3.5). Catalysed by 5'-nucleotidase: IU367_05695, IU367_09445; 5'-nucleotidase: IU367_08430; 5'/3'-nucleotidase: surE (IU367_17610); 5'-nucleotidase / UDP-sugar diphosphatase: IU367_16635.
* Nicotinate D-ribonucleoside <=> Nicotinate. Nicotinate D-ribonucleoside + Orthophosphate <=> Nicotinate + alpha-D-Ribose 1-phosphate + H+ (R02295, EC 2.4.2.1). Catalysed by purine-nucleoside phosphorylase: deoD (IU367_03090), deoD (IU367_06440).
* Deamino-NAD+ => Nicotinate D-ribonucleotide. Deamino-NAD+ + H2O <=> AMP + Nicotinate D-ribonucleotide (R03004, EC 3.6.1.22, 3.6.1.9). Catalysed by NAD+ diphosphatase: nudC (IU367_17810); nucleoside triphosphate diphosphatase: mazG (IU367_17645).
* Nicotinamide => Nicotinate. Nicotinamide + H2O <=> Nicotinate + Ammonia (R01268, EC 3.5.1.19). Catalysed by nicotinamidase/pyrazinamidase: IU367_21095.
* NAD+ => Nicotinamide D-ribonucleotide. NAD+ + H2O <=> AMP + Nicotinamide D-ribonucleotide (R00103, EC 3.6.1.22, 3.6.1.9). Catalysed by NAD+ diphosphatase: nudC; nucleoside triphosphate diphosphatase: mazG.
* Nicotinamide D-ribonucleotide <=> NAD+. ATP + Nicotinamide D-ribonucleotide <=> Diphosphate + NAD+ (R00137, EC 2.7.7.18). Catalysed by nicotinate-nucleotide adenylyltransferase: nadD.
* NAD+ => NADP+. ATP + NAD+ <=> ADP + NADP+ (R00104, EC 2.7.1.23). Catalysed by NAD+ kinase: nadK (IU367_06590).
* NAD+ => Nicotinamide. NAD+ + Histone N6-acetyl-L-lysine + H2O <=> Nicotinamide + Histone-L-lysine + O-Acetyl-ADP-ribose + H+ (R10633, EC 2.3.1.286). Catalysed by NAD-dependent protein deacetylase/lipoamidase: cobB (IU367_10680).
* NAD+ => Nicotinamide. NAD+ + Protein N6-acetyl-L-lysine + H2O <=> Nicotinamide + Protein lysine + O-Acetyl-ADP-ribose + H+ (R10634, EC 2.3.1.286). Catalysed by NAD-dependent protein deacetylase/lipoamidase: cobB.
* NAD+ <=> NADP+. NADPH + NAD+ + H+ <=> NADP+ + NADH + H+ (R13176, EC 7.1.1.1). Catalysed by proton-translocating NAD(P)+ transhydrogenase subunit alpha: IU367_20590; proton-translocating NAD(P)+ transhydrogenase subunit beta: pntB (IU367_20585).
* Nicotinamide D-ribonucleotide => Nicotinate D-ribonucleotide. Nicotinamide D-ribonucleotide + H2O <=> Nicotinate D-ribonucleotide + Ammonia (R02322, EC 3.5.1.42). Catalysed by nicotinamide-nucleotide amidase: IU367_02935.
* Nicotinamide D-ribonucleotide => Nicotinamide-beta-riboside. Nicotinamide D-ribonucleotide + H2O <=> Nicotinamide-beta-riboside + Orthophosphate (R02323, EC 3.1.3.5). Catalysed by 5'-nucleotidase: IU367_05695, IU367_09445; 5'-nucleotidase: IU367_08430; 5'/3'-nucleotidase: surE; 5'-nucleotidase / UDP-sugar diphosphatase: IU367_16635.
* Nicotinamide-beta-riboside <=> Nicotinamide. Nicotinamide-beta-riboside + Orthophosphate <=> Nicotinamide + alpha-D-Ribose 1-phosphate (R02294, EC 2.4.2.1). Catalysed by purine-nucleoside phosphorylase: deoD.

The pathway described above: Nicotinate and nicotinamide metabolism - Aeromonas bestiarum
KEGG pathway abes00760
Class: Metabolism > Metabolism of cofactors and vitamins

[Modules complete in this genome]
* NAD biosynthesis, aspartate => quinolinate => NAD (M00115)
